A KEGG organism pathway
Organism: Pedobacter cryoconitis (Prokaryotes > Bacteria > Bacteroidota > Pedobacter)
Projected from a reference pathway through KEGG orthologs, so not all of it need apply to this organism.

Reactions:
* Ammonia => L-Glutamine. ATP + L-Glutamate + Ammonia <=> ADP + Orthophosphate + L-Glutamine (R00253, EC 6.3.1.2). Catalysed by glutamine synthetase: AY601_0347, AY601_1438.
* L-Glutamate <=> Ammonia. L-Glutamate + NAD+ + H2O <=> 2-Oxoglutarate + Ammonia + NADH + H+ (R00243, EC 1.4.1.3). Catalysed by glutamate dehydrogenase (NAD(P)+): AY601_0097.
* L-Glutamate <=> Ammonia. L-Glutamate + NADP+ + H2O <=> 2-Oxoglutarate + Ammonia + NADPH + H+ (R00248, EC 1.4.1.13, 1.4.1.3). Catalysed by glutamate dehydrogenase (NAD(P)+): AY601_0097; glutamate synthase (NADPH) large chain: AY601_1392; glutamate synthase (NADPH) small chain: AY601_1393.
* L-Glutamine => L-Glutamate. 2 L-Glutamate + NADP+ <=> L-Glutamine + 2-Oxoglutarate + NADPH + H+ (R00114, EC 1.4.1.13). Catalysed by glutamate synthase (NADPH) large chain: AY601_1392; glutamate synthase (NADPH) small chain: AY601_1393.
* CO2 => HCO3-. HCO3- + H+ <=> CO2 + H2O (R10092, EC 4.2.1.1). Catalysed by carbonic anhydrase: AY601_1136, AY601_3585.
* 2-Nitropropane => Nitrite. Ethylnitronate + Oxygen + Reduced FMN <=> Acetaldehyde + Nitrite + FMN + H2O (R00025, EC 1.13.12.16). Catalysed by nitronate monooxygenase: AY601_4720.

Name of this pathway: Nitrogen metabolism - Pedobacter cryoconitis
KEGG pathway pcm00910
Class: Metabolism > Energy metabolism
